# Predicted complex RAC3-RAP1A-RAP2C-RRAS and others
Organism: Homo sapiens
Complex Portal accession: CPX-13850

Components:
- RRAS (Ras-related protein R-Ras, UniProt P10301)
- RAC3 (Ras-related C3 botulinum toxin substrate 3, UniProt P60763)
- RRAS2 (Ras-related protein R-Ras2, UniProt P62070)
- RAP1A (Ras-related protein Rap-1A, UniProt P62834)
- RAP2C (Ras-related protein Rap-2c, UniProt Q9Y3L5)

hu.MAP: huMAP3_06179.1
Evidence: machine learning method evidence used in automatic assertion (ECO:0008004)